A KEGG organism pathway
Organism: Sphingomonas paucimobilis (Prokaryotes > Bacteria > Alphaproteobacteria > Sphingomonas)
Derived from the reference map by orthology, which does not show that the pathway is active here.

[Reactions]
Cyclohexane-1-carboxylate => trans-4-Hydroxycyclohexanecarboxylate. Cyclohexane-1-carboxylate + 2 Reduced ferredoxin + Oxygen + 2 H+ <=> trans-4-Hydroxycyclohexanecarboxylate + 2 Oxidized ferredoxin + H2O (R13327, EC 1.14.15.40). Catalysed by 3-phenylpropionate/trans-cinnamate dioxygenase ferredoxin reductase component: DRN02_006290; ferredoxin, 2Fe-2S: DRN02_009650.
2-Hydroxy-2,4-pentadienoate => 4-Hydroxy-2-oxopentanoate. 2-Hydroxy-2,4-pentadienoate + H2O <=> 4-Hydroxy-2-oxopentanoate (R02601, EC 4.2.1.80). Catalysed by 2-keto-4-pentenoate hydratase: DRN02_014185.
2-Hydroxymuconate <=> gamma-Oxalocrotonate (R03966, EC 5.3.2.6). Catalysed by 4-oxalocrotonate tautomerase: DRN02_012295.
3-Oxoadipyl-CoA => Succinyl-CoA + Acetyl-CoA. Succinyl-CoA + Acetyl-CoA <=> CoA + 3-Oxoadipyl-CoA (R00829, EC 2.3.1.16, 2.3.1.174). Catalysed by acetyl-CoA acyltransferase: DRN02_006235; 3-oxoadipyl-CoA thiolase: pcaF (DRN02_010930).
2-Carboxy-2,5-dihydro-5-oxofuran-2-acetate <=> 2-Oxo-2,3-dihydrofuran-5-acetate. 2-Carboxy-2,5-dihydro-5-oxofuran-2-acetate <=> 2-Oxo-2,3-dihydrofuran-5-acetate + CO2 (R03470, EC 4.1.1.44). Catalysed by 4-carboxymuconolactone decarboxylase: DRN02_014230.
4-Hydroxybenzoyl-CoA => 4-Hydroxybenzoate. 4-Hydroxybenzoyl-CoA + H2O <=> 4-Hydroxybenzoate + CoA (R01301, EC 3.1.2.23). Catalysed by 4-hydroxybenzoyl-CoA thioesterase: DRN02_014250.
3-Hydroxypimeloyl-CoA => 3-Oxopimeloyl-CoA. 3-Hydroxypimeloyl-CoA + NAD+ <=> 3-Oxopimeloyl-CoA + NADH + H+ (R05305, EC 1.1.1.35). Catalysed by 3-hydroxyacyl-CoA dehydrogenase: DRN02_006230.
3-Oxopimeloyl-CoA => Glutaryl-CoA. 3-Oxopimeloyl-CoA + CoA <=> Glutaryl-CoA + Acetyl-CoA (R05586, EC 2.3.1.16). Catalysed by acetyl-CoA acyltransferase: DRN02_006235.
Glutaryl-CoA => Crotonoyl-CoA. Glutaryl-CoA + Electron-transferring flavoprotein <=> Crotonoyl-CoA + Reduced electron-transferring flavoprotein + CO2 (R02488, EC 1.3.8.6). Catalysed by glutaryl-CoA dehydrogenase: DRN02_001050.
Crotonoyl-CoA => (S)-3-Hydroxybutanoyl-CoA. (S)-3-Hydroxybutanoyl-CoA <=> Crotonoyl-CoA + H2O (R03026, EC 4.2.1.17). Catalysed by enoyl-CoA hydratase: DRN02_010065.
(S)-3-Hydroxybutanoyl-CoA => Acetoacetyl-CoA. (S)-3-Hydroxybutanoyl-CoA + NADP+ <=> Acetoacetyl-CoA + NADPH + H+ (R01976, EC 1.1.1.157). Catalysed by 3-hydroxybutyryl-CoA dehydrogenase: DRN02_010920, DRN02_013165.
Acetoacetyl-CoA => Acetyl-CoA. 2 Acetyl-CoA <=> CoA + Acetoacetyl-CoA (R00238, EC 2.3.1.16, 2.3.1.9). Catalysed by acetyl-CoA C-acetyltransferase: DRN02_010045, DRN02_017425; acetyl-CoA acyltransferase: DRN02_006235.

[Compounds on the reference map, across all species]
Pyruvate; Acetyl-CoA; Oxaloacetate; Acetaldehyde; Catechol; Succinyl-CoA; Phenol; 4-Hydroxybenzoate; Benzoate; 2,3-Dihydroxybenzoate; 3,4-Dihydroxybenzoate; Acetoacetyl-CoA; Benzoyl-CoA; Glutaryl-CoA; Hydroquinone; 3-Hydroxybenzoate; 2-Hydroxy-2,4-pentadienoate; 2,5-Dihydroxybenzoate; 2-Hydroxymuconate semialdehyde; 3-Oxoadipate; Crotonoyl-CoA; Pimeloyl-CoA; (S)-3-Hydroxybutanoyl-CoA; 3-Carboxy-cis,cis-muconate; 2-Carboxy-2,5-dihydro-5-oxofuran-2-acetate; Benzene; Resorcinol; 2-Maleylacetate; 3-Oxoadipyl-CoA; Glutaconyl-1-CoA; cis,cis-Muconate; 2-Hydroxymuconate; 4-Methoxybenzoate; Benzene-1,2,4-triol; 4-Hydroxybenzoyl-CoA; gamma-Oxalocrotonate; 2-Oxo-2,3-dihydrofuran-5-acetate; 4-Hydroxy-2-oxopentanoate; 2-Pyrone-4,6-dicarboxylate; 3-Hydroxy-cis,cis-muconate; 4-Oxocyclohexanecarboxylate; cis-1,2-Dihydrobenzene-1,2-diol; 4-Carboxy-4-hydroxy-2-oxoadipate; (1E,3E)-4-Hydroxybuta-1,3-diene-1,2,4-tricarboxylate; trans-4-Hydroxycyclohexanecarboxylate; (1E)-4-Oxobut-1-ene-1,2,4-tricarboxylate; 3-Carboxy-2-hydroxymuconate semialdehyde; 4-Carboxy-2-hydroxymuconate semialdehyde; 3-Carboxy-2,5-dihydro-5-oxofuran-2-acetate; 2-Hydroxy-2-hydropyrone-4,6-dicarboxylate; Parapyruvate; 4-Methylene-2-oxoglutarate; (1R,6S)-1,6-Dihydroxycyclohexa-2,4-diene-1-carboxylate; Cyclohexa-1,5-diene-1-carbonyl-CoA; 2-Aminobenzenesulfonate; 3-Sulfocatechol; 3-Hydroxypimeloyl-CoA; 3-Oxopimeloyl-CoA; 6-Carboxyhex-2-enoyl-CoA; 6-Hydroxycyclohex-1-ene-1-carbonyl-CoA; Cyclohexa-2,5-diene-1-carbonyl-CoA; Cyclohexa-1,4-diene-1-carbonyl-CoA; Cyclohex-1-ene-1-carbonyl-CoA; 2-Hydroxycyclohexane-1-carbonyl-CoA; 2-Oxocyclohexane-1-carbonyl-CoA; 6-Oxocyclohex-1-ene-1-carbonyl-CoA; Cyclohexane-1-carboxylate; Cyclohexane-1-carbonyl-CoA; 5-Carboxy-2-pentenoyl-CoA; (S)-5-Oxo-2,5-dihydrofuran-2-acetate; 3,4-Didehydroadipyl-CoA; 3,4-Didehydroadipyl-CoA semialdehyde; 2,3-Epoxy-2,3-dihydrobenzoyl-CoA; 2,6-Dihydroxybenzoate; cis-4-Hydroxycyclohexane-1-carboxylate; 4-Oxocyclohex-2-ene-1-carboxylate; 4-Oxocyclohex-2,5-dienecarboxylate

This pathway is Benzoate degradation - Sphingomonas paucimobilis.
KEGG pathway spau00362
Class: Metabolism > Xenobiotics biodegradation and metabolism

[Related pathways]
Glycolysis / Gluconeogenesis; Citrate cycle (TCA cycle); Tyrosine metabolism; Phenylalanine metabolism; Chlorocyclohexane and chlorobenzene degradation; Aminobenzoate degradation; Folate biosynthesis
